Biofilm formation - Pseudomonas aeruginosa - Pseudomonas trivialis
KEGG pathway ptv02025
Organism: Pseudomonas trivialis (Prokaryotes > Bacteria > other Gammaproteobacteria > Pseudomonas)
Projected from a reference pathway through KEGG orthologs, so not all of it need apply to this organism.
Class: Cellular Processes > Cellular community - prokaryotes

Interactions and regulation (reference wiring, genes placed by orthology):
The complex of AA957_16325 [chpC] + AA957_16310 [pilI] + AA957_16315 [pilJ] + AA957_16320 [chpA] activates AA957_16305 [pilH] and AA957_16300 [pilG] by phosphorylation.
AA957_17240 [crp]/AA957_13410 [crp]/AA957_06475 [crp] represses expression of AA957_22600 [flrA].
AA957_05450 [sagS] activates AA957_22655 [hptB] by phosphorylation.
AA957_22655 [hptB] activates AA957_22650 [hsbR] by phosphorylation.
AA957_22650 [hsbR] inhibits AA957_22645 [hsbA] by phosphorylation.
AA957_22645 [hsbA] inhibits AA957_21185 [flgM].
AA957_21185 [flgM] inhibits fliA.
AA957_05035 [two-component system, sensor histidine kinase] activates AA957_22655 [hptB] by phosphorylation.
AA957_04190 [two-component system, sensor histidine kinase] activates AA957_22655 [hptB] by phosphorylation.
AA957_18125 [ladS] activates AA957_25955 [barA].
AA957_25955 [barA] activates AA957_03645 [uvrY]/AA957_04175 [uvrY] by phosphorylation.
AA957_21100 [csrA]/AA957_23180 [csrA]/AA957_24150 [csrA] represses expression of AA957_15080 [ppkA] group (AA957_15080 [ppkA], AA957_15075 [stp1], AA957_27400 [stp1], AA957_15070 [impM], AA957_15065 [impL], AA957_27395 [impL], AA957_15055 [impJ], AA957_27385 [impJ], AA957_15045 [fha1], AA957_15040 [impA], AA957_15035 [impB], AA957_27335 [impB], AA957_15030 [impC], AA957_27340 [impC], AA957_15025 [hcp], AA957_27325 [hcp], AA957_15010 [impH], AA957_27355 [impH], AA957_15005 [vasG], AA957_27360 [vasG]) and AA957_04460 [pslA] group (AA957_04460 [pslA], AA957_09105 [algA], AA957_04465 [algA], AA957_04470 [pslC], AA957_04475 [pslD], AA957_04480 [pslE], AA957_04485 [pslF], AA957_04490 [pslG], AA957_04495 [pslH], AA957_04500 [pslI], AA957_04505 [pslJ], AA957_04510 [pslK], AA957_04515 [pslL]).
The complex of AA957_08010 [wspA] + AA957_08005 [wspB]/AA957_07995 [wspD] + AA957_07990 [wspE] activates AA957_07980 [wspR] and AA957_07985 [wspF] by phosphorylation.
AA957_07985 [wspF] inhibits AA957_08010 [wspA].
AA957_11020 [retS] inhibits AA957_25955 [barA].
3',5'-Cyclic diGMP activates AA957_12935 [pelD] and AA957_09055 [alg44].
3',5'-Cyclic diGMP inhibits AA957_22600 [flrA].
AA957_22600 [flrA] represses expression of AA957_04460 [pslA] group, AA957_12950 [pelA], AA957_12945 [pelB], AA957_12940 [pelC], AA957_12935 [pelD], AA957_12930 [pelE], AA957_12925 [pelF] and AA957_12920 [pelG].

Genes:
AA957_16315: chemotaxis protein [K02660]
AA957_16310: protein PilI [K02659]
AA957_16320: histidine kinase [K06596]
AA957_16325: chemotaxis protein [K06598]
AA957_16305: chemotaxis protein CheY [K02658]
AA957_16300: pilus assembly protein PilG [K02657]
AA957_11585: serine/threonine protein phosphatase [K03651; EC 3.1.4.53]
AA957_26370: metallophosphatase [K03651; EC 3.1.4.53]
AA957_17240: cyclic AMP receptor protein [K10914]
AA957_13410: Crp/Fnr family transcriptional regulator [K10914]
AA957_06475: cyclic nucleotide-binding protein [K10914]
AA957_22600: ATPase AAA [K10941]
AA957_16605: MFS transporter [K18100; EC 2.4.1.-]
AA957_17215: anthranilate synthase component I [K01657; EC 4.1.3.27]
AA957_17220: anthranilate synthase component II [K01658; EC 4.1.3.27]
AA957_25955: chemotaxis protein CheY [K07678; EC 2.7.13.3]
AA957_18125: histidine kinase [K20971]
AA957_11020: histidine kinase [K20972]
AA957_03645: chemotaxis protein CheY [K07689]
AA957_04175: LuxR family transcriptional regulator [K07689]
AA957_21100: carbon storage regulator [K03563]
AA957_23180: carbon storage regulator [K03563]
AA957_24150: carbon storage regulator CsrA [K03563]
AA957_05450: histidine kinase [K20973; EC 2.7.13.3]
AA957_05035: histidine kinase [K20974; EC 2.7.13.3]
AA957_04190: histidine kinase [K20975; EC 2.7.13.3]
AA957_22655: histidine kinase [K20976]
AA957_22650: chemotaxis protein CheY [K20977]
AA957_22645: anti-anti-sigma factor [K20978]
AA957_21185: flagellar biosynthesis anti-sigma factor FlgM [K02398]
fliA (AA957_22735): flagellar biosynthesis sigma factor [K02405]
AA957_15080: serine/threonine protein kinase [K11912; EC 2.7.11.1]
AA957_15075: PppA [K11915; EC 3.1.3.16]
AA957_27400: protein phosphatase [K11915; EC 3.1.3.16]
AA957_15070: type VI secretion system protein ImpM [K11890]
AA957_15065: type VI secretion protein IcmF [K11891]
AA957_27395: type VI secretion protein VasK [K11891]
AA957_15055: type VI secretion protein [K11893]
AA957_27385: type VI secretion protein [K11893]
AA957_15045: type VI secretion protein [K11913]
AA957_15040: type VI secretion protein ImpA [K11902]
AA957_15035: hypothetical protein [K11901]
AA957_27335: type VI secretion protein [K11901]
AA957_15030: EvpB family type VI secretion protein [K11900]
AA957_27340: type VI secretion protein [K11900]
AA957_15025: Hcp1 family type VI secretion system effector [K11903]
AA957_27325: Major exported protein [K11903]
AA957_15010: type VI secretion protein [K11895]
AA957_27355: type VI secretion protein [K11895]
AA957_15005: ATPase AAA [K11907]
AA957_27360: ATPase AAA [K11907]
AA957_08010: chemotaxis protein [K13487]
AA957_07990: chemotaxis protein CheA [K13490]
AA957_08005: chemotaxis protein CheW [K13488]
AA957_07995: chemotaxis protein CheW [K13489]
AA957_07985: chemotaxis protein CheY [K13491; EC 3.1.1.61]
AA957_07980: diguanylate cyclase [K11444; EC 2.7.7.65]
AA957_18940: DeoR faimly transcriptional regulator [K21021; EC 2.7.7.65]
AA957_01440: diguanylate cyclase [K21022; EC 2.7.7.65]
AA957_01490: histidine kinase [K21023; EC 2.7.7.65]
AA957_20540: diguanylate cyclase [K21024; EC 3.1.4.52]
AA957_04460: capsular biosynthesis protein [K20997]
AA957_09105: mannose-1-phosphate guanylyltransferase [K16011; EC 2.7.7.13, 5.3.1.8]
AA957_04465: mannose-1-phosphate guanylyltransferase [K16011; EC 2.7.7.13, 5.3.1.8]
AA957_04470: glycosyl transferase [K25205]
AA957_04475: sugar ABC transporter substrate-binding protein [K20987]
AA957_04480: lipopolysaccharide biosynthesis protein [K20998]
AA957_04485: glycosyl transferase family 1 [K20999]
AA957_04490: beta-xylosidase [K21000]
AA957_04495: glycosyl transferase [K21001]
AA957_04500: glycosyl transferase family 1 [K21002]
AA957_04505: membrane protein [K21003]
AA957_04510: membrane protein [K21004]
AA957_04515: acetyltransferase [K21005]
AA957_12950: PbsX family transcriptional regulator [K21006]
AA957_12945: biofilm formation protein PelB [K21007]
AA957_12940: transporter [K21008]
AA957_12935: sugar transporter [K21009]
AA957_12930: transporter [K21010]
AA957_12925: glycosyl transferase family 1 [K21011]
AA957_12920: histidine kinase [K21012]
AA957_09055: hemolysin D [K19291; EC 2.4.1.33]
